Mettl16
Organism: Mus musculus (translated from human by orthology)
Evidence: text mining, prediction, high-throughput screens or automatic expansion of pathway diagrams; not curated as such by hand
Identifier: Q5SW13

Text-mined or predicted regulation:
Transcription factors without a cited paper, each regulates transcription of Mettl16: Brca1, Zbtb33 [ENCODE-proximal]; Cebpa, Ctcf, E2f1, Ets1, Fos, Foxa1, Gata2, Gata3, Hnf4a, Mitf, Prdm14, Sox2, Spi1, Stat1, Tfap2c [PAZAR, DoRothEA confidence D]; Egr1 [JASPAR, PAZAR, DoRothEA confidence C]; Klf3 [ReMap, DoRothEA confidence D]